Organism: Auraticoccus cholistanensis. Proteins placed by automatic annotation (unreviewed entries).

Sub-pathway: D-fructose 6-phosphate from N-acetylneuraminate
Step 5 of 5: glucosamine-6-phosphate deaminase (EC 3.5.99.6). Genes: nagB (GC722_11070, A0A6A9UXW8)
  alpha-D-glucosamine 6-phosphate + H2O = beta-D-fructose 6-phosphate + NH4(+) [RHEA:12172]

Pathway: N-acetylneuraminate degradation (amino-sugar metabolism) in Auraticoccus cholistanensis.
